A KEGG organism pathway
Organism: Nocardia brasiliensis (Prokaryotes > Bacteria > Actinomycetota > Nocardia)
The steps and any description are KEGG's general ones. This genome's genes are matched to them by orthology.

[Interactions and regulation (reference wiring, genes placed by orthology)]
* Sulfate/Thiosulfate is linked to the complex of O3I_009440 [cysA] + O3I_009435 [cysW] + O3I_009430 [cysU] (relation type not given).
* Orthophosphate is linked to the complex of O3I_003365 [pstB] + O3I_003360 [pstA] + O3I_003355 [pstC] + O3I_003350 [pstS]/O3I_031495 [pstS] (relation type not given).
* Orthophosphoric monoester is linked to the complex of O3I_025080 [phnC] + O3I_025085 [phnE] + O3I_025075 [phnD] (relation type not given).
* Lipopolysaccharide is linked to the complex of O3I_000920 [wzt] + O3I_000925 [wzm] (relation type not given).
* Taurine is linked to the complex of O3I_001475 [tauB] + O3I_001485 [tauC] + O3I_001480 [tauA] (relation type not given).
* Alkanesulfonate is linked to the complex of O3I_012090 [ssuB] group (O3I_012090 [ssuB], O3I_016915 [ssuB], O3I_017250 [ssuB], O3I_022995 [ssuB], O3I_025940 [ssuB]) + O3I_012085 [ssuC] group (O3I_012085 [ssuC], O3I_016920 [ssuC], O3I_017255 [ssuC], O3I_022990 [ssuC], O3I_025935 [ssuC]) + O3I_012080 [ssuA] group (O3I_012080 [ssuA], O3I_016925 [ssuA], O3I_017260 [ssuA], O3I_022985 [ssuA], O3I_025945 [ssuA]) (relation type not given).
* Hemine is linked to the complex of O3I_037940 [hrtA] + O3I_037935 [hrtB] (relation type not given).
* Molybdate is linked to the complex of O3I_032635 [modC] + O3I_032630 [modB] + O3I_032625 [modA] (relation type not given).
* L-Cystine is linked to the complex of O3I_012445 [tcyB] + O3I_012440 [tcyA] (relation type not given).
* L-Glutamate is linked to the complex of O3I_029970 [gluA] + O3I_029985 [gluD] + O3I_029980 [gluC] + O3I_029975 [gluB] (relation type not given).
* 2-Aminoethylphosphonate is linked to the complex of O3I_030815 [phnV] + O3I_030805 [phnT] + O3I_030800 [phnS] + O3I_030810 [phnU] (relation type not given).
* Maltose/Maltodextrin is linked to O3I_010565 [msmX]/O3I_013855 [msmX]/O3I_041180 [msmX] (relation type not given).
* Betaine/Choline/L-Proline is linked to the complex of O3I_021315 [opuA]/O3I_035640 [opuA]/O3I_036010 [opuA] + O3I_021310 [opuBD] group (O3I_021310 [opuBD], O3I_021320 [opuBD], O3I_035630 [opuBD], O3I_035635 [opuBD], O3I_036005 [opuBD], O3I_036015 [opuBD]) + O3I_021325 [opuC] group (O3I_021325 [opuC], O3I_035645 [opuC], O3I_035650 [opuC], O3I_036020 [opuC]) (relation type not given).
* Galactose oligosaccharide/Cyclomaltodextrin/Maltodextrin is linked to O3I_010565 [msmX]/O3I_013855 [msmX]/O3I_041180 [msmX] (relation type not given).
* L-Valine/L-Leucine/L-Isoleucine is linked to the complex of O3I_012540 [livF] + O3I_012535 [livG] + O3I_012530 [livM] + O3I_012525 [livH] + O3I_012520 [livK] (relation type not given).
* Melibiose/Raffinose/Isomaltotriose is linked to O3I_010565 [msmX]/O3I_013855 [msmX]/O3I_041180 [msmX] (relation type not given).
* Mannitol/D-Sorbitol is linked to the complex of O3I_010565 [msmX]/O3I_013855 [msmX]/O3I_041180 [msmX] + O3I_013850 [smoG] + O3I_013845 [smoF] + O3I_013840 [smoE] (relation type not given).
* D-Methionine is linked to the complex of O3I_027675 [metN] + O3I_027680 [metI] + O3I_027665 [metQ]/O3I_027670 [metQ] (relation type not given).
* Urea is linked to O3I_003150 [urtA]/O3I_035340 [urtA] (relation type not given).
* Sucrose/Maltose/alpha,alpha-Trehalose is linked to the complex of O3I_027505 [aglE] + O3I_010565 [msmX]/O3I_013855 [msmX]/O3I_041180 [msmX] + O3I_027500 [aglF] (relation type not given).
* Oligopeptide is linked to the complex of O3I_001850 [oppF] + O3I_001845 [oppC] + O3I_001840 [oppB] + O3I_001835 [oppA] group (O3I_001835 [oppA], O3I_032730 [oppA], O3I_033175 [oppA], O3I_033590 [oppA], O3I_034015 [oppA]) (relation type not given).
* alpha,alpha-Trehalose/Maltose is linked to the complex of O3I_041250 [thuG] + O3I_041245 [thuF] + O3I_041240 [thuE] (relation type not given).
* Glutathione is linked to the complex of O3I_000610 [gsiA] + O3I_000615 [gsiD] + O3I_000620 [gsiC] + O3I_000600 [gsiB]/O3I_000605 [gsiB] (relation type not given).
* Cellobiose is linked to O3I_010565 [msmX]/O3I_013855 [msmX]/O3I_041180 [msmX] (relation type not given).
* alpha-1,5-L-Arabinobiose/alpha-1,5-L-Arabinotriose/alpha-1,5-L-Arabinotetraose is linked to O3I_010565 [msmX]/O3I_013855 [msmX]/O3I_041180 [msmX] (relation type not given).
* Chitobiose is linked to the complex of O3I_025490 [dasC] + O3I_025485 [dasB] + O3I_025480 [dasA] + O3I_010565 [msmX]/O3I_013855 [msmX]/O3I_041180 [msmX] (relation type not given).
* Phospholipid is linked to the complex of O3I_038475 [mlaF] + O3I_002955 [mlaE] group (O3I_002955 [mlaE], O3I_002960 [mlaE], O3I_006635 [mlaE], O3I_006640 [mlaE], O3I_027855 [mlaE], O3I_027860 [mlaE], O3I_038045 [mlaE], O3I_038050 [mlaE], O3I_038465 [mlaE], O3I_038470 [mlaE], O3I_041925 [mlaE], O3I_041930 [mlaE]) + O3I_002965 [mlaD] group (O3I_002965 [mlaD], O3I_002970 [mlaD], O3I_002975 [mlaD], O3I_002980 [mlaD], O3I_002985 [mlaD], O3I_002990 [mlaD], O3I_006645 [mlaD], O3I_006650 [mlaD], O3I_006655 [mlaD], O3I_006660 [mlaD], O3I_006665 [mlaD], O3I_006670 [mlaD], O3I_027825 [mlaD], O3I_027830 [mlaD], O3I_027835 [mlaD], O3I_027840 [mlaD], O3I_027845 [mlaD], O3I_027850 [mlaD], O3I_038015 [mlaD], O3I_038020 [mlaD], O3I_038025 [mlaD], O3I_038030 [mlaD], O3I_038035 [mlaD], O3I_038040 [mlaD], O3I_038435 [mlaD], O3I_038440 [mlaD], O3I_038445 [mlaD], O3I_038450 [mlaD], O3I_038455 [mlaD], O3I_038460 [mlaD], O3I_041895 [mlaD], O3I_041900 [mlaD], O3I_041905 [mlaD], O3I_041910 [mlaD], O3I_041915 [mlaD], O3I_041920 [mlaD]) (relation type not given).
* Coelichelin/Fe-enterobactin is linked to the complex of O3I_025415 [fepB] group (O3I_025415 [fepB], O3I_033040 [fepB], O3I_025400 [desE], O3I_004315 [fagD], O3I_004380 [fagD]) + O3I_019605 [fepD]/O3I_025430 [fepD] + O3I_019595 [fepC]/O3I_025420 [fepC] + O3I_019600 [fepG]/O3I_025425 [fepG] (relation type not given).
* D-Glucose/D-Mannose is linked to O3I_010565 [msmX]/O3I_013855 [msmX]/O3I_041180 [msmX] (relation type not given).
* Adenosine/Inosine/Uridine is linked to the complex of O3I_032845 [bmpA] + O3I_032860 [nupC] + O3I_032850 [nupA] + O3I_032855 [nupB] (relation type not given).
* L-Arabinose is linked to the complex of O3I_014745 [araG] + O3I_014750 [araH] + O3I_014740 [araF] (relation type not given).
* D-Xylose is linked to the complex of O3I_006855 [xylG]/O3I_007005 [xylG] + O3I_006860 [xylH]/O3I_007010 [xylH] + O3I_006850 [xylF]/O3I_007000 [xylF] (relation type not given).
* AI-2/D-Ribose/D-Xylose is linked to the complex of O3I_015305 [rbsA]/O3I_022300 [rbsA]/O3I_037315 [rbsA] + O3I_013575 [rbsC] group (O3I_013575 [rbsC], O3I_015310 [rbsC], O3I_022310 [rbsC], O3I_037310 [rbsC]) + O3I_013580 [rbsB] group (O3I_013580 [rbsB], O3I_015315 [rbsB], O3I_017505 [rbsB], O3I_022305 [rbsB], O3I_037305 [rbsB]) (relation type not given).
* Cobalt ion is linked to the complex of O3I_022025 [cbiQ] + O3I_022030 [cbiM] + O3I_022020 [cbiO] (relation type not given).
* Nickel is linked to the complex of O3I_022025 [cbiQ] + O3I_022030 [cbiM] + O3I_022020 [cbiO] (relation type not given).
* Biotin is linked to the complex of O3I_014325 [bioN] + O3I_014320 [bioM] + O3I_014305 [bioY] (relation type not given).
* Biotin is linked to the complex of O3I_003830 [ecfT] + O3I_014305 [bioY] (relation type not given).
* sn-Glycerol 3-phosphate is linked to the complex of O3I_016625 [ugpC]/O3I_041995 [ugpC] + O3I_016605 [ugpE]/O3I_041985 [ugpE] + O3I_016610 [ugpA]/O3I_041980 [ugpA] + O3I_016620 [ugpB]/O3I_041990 [ugpB] (relation type not given).

[Genes]
* O3I_009425: transporter [K23163]
* O3I_009430: sulfate ABC transporter permease [K02046]
* O3I_009435: sulfate ABC transporter permease [K02047]
* O3I_009440: Sulfate/thiosulfate import ATP-binding protein cysA (Sulfate-transporting ATPase) [K02045; EC 7.3.2.3]
* O3I_001480: glycine betaine ABC transporter substrate-binding protein [K15551]
* O3I_001485: binding-protein-dependent transporters inner membrane component [K15552]
* O3I_001475: ABC transporter [K10831; EC 7.6.2.7]
* O3I_012080: hypothetical protein [K15553]
* O3I_016925: sulfonate/nitrate/taurine ABC transporter periplasmic protein [K15553]
* O3I_017260: hypothetical protein [K15553]
* O3I_022985: family 3 extracellular solute-binding protein [K15553]
* O3I_025945: aliphatic sulfonate ABC transporter substrate-binding protein [K15553]
* O3I_012085: transporter [K15554]
* O3I_016920: sulfonate/nitrate/taurine ABC transporter permease [K15554]
* O3I_017255: ABC transporter permease [K15554]
* O3I_022990: binding-protein-dependent transport systems inner membrane component [K15554]
* O3I_025935: binding-protein-dependent transport systems inner membrane component [K15554]
* O3I_012090: ABC transporter ATP-binding protein [K15555; EC 7.6.2.14]
* O3I_016915: sulfonate/nitrate/taurine ABC transporter ATPase [K15555; EC 7.6.2.14]
* O3I_017250: ABC transporter ATP-binding protein [K15555; EC 7.6.2.14]
* O3I_022995: ABC transporter [K15555; EC 7.6.2.14]
* O3I_025940: ABC transporter-like protein [K15555; EC 7.6.2.14]
* O3I_032625: molybdate transporter subunit, periplasmic-binding component of ABC superfamily protein [K02020]
* O3I_032630: molybdate transporter subunit, membrane component of ABC superfamily protein [K02018]
* O3I_032635: ABC transporter ATP-binding protein [K02017; EC 7.3.2.5]
* O3I_030800: 2-aminoethylphosphonate ABC transporter substrate-binding protein [K11081]
* O3I_030815: ABC transporter permease [K11082]
* O3I_030810: 2-aminoethylphosphonate transport system permease PhnU [K11083]
* O3I_030805: 2-aminoethylphosphonate transporter ATP-binding protein phnT [K11084]
* O3I_021325: transporter permease [K05845]
* O3I_035645: ABC amino acid transporter, substrate binding component [K05845]
* O3I_035650: putative transporter substrate-binding protein [K05845]
* O3I_036020: putative transporter [K05845]
* O3I_021310: transporter [K05846]
* O3I_021320: ABC transporter permease [K05846]
* O3I_035630: ABC transport system, permease protein [K05846]
* O3I_035635: ABC transporter permease [K05846]
* O3I_036005: quaternary amine ABC transporter permease [K05846]
* O3I_036015: ABC transporter permease [K05846]
* O3I_021315: ABC transporter ATP-binding protein [K05847; EC 7.6.2.9]
* O3I_035640: ABC amino acid transporter, ATP-binding component [K05847; EC 7.6.2.9]
* O3I_036010: putative ABC transporter ATP-binding protein [K05847; EC 7.6.2.9]
* O3I_010565: ABC transporter-like protein [K10112; EC 7.5.2.-]
* O3I_013855: putative sugar ABC transporter ATP-binding protein [K10112; EC 7.5.2.-]
* O3I_041180: sugar transporter subunit, ATP-binding component of ABC superfamily protein [K10112; EC 7.5.2.-]
* O3I_013840: substrate binding protein [K10227]
* O3I_013845: ABC transporter permease [K10228]
* O3I_013850: ABC transporter permease [K10229]
* O3I_027505: putative multiple sugar ABC transporter solute-binding protein [K10232]
* O3I_027500: membrane protein,putative sugar ABC transporter permease domain protein [K10233]
* O3I_041240: transporter substrate-binding protein [K10236]
* O3I_041245: transporter [K10237]
* O3I_041250: putative transporter [K10238]
* O3I_025480: ABC transporter substrate-binding protein [K17329]
* O3I_025485: sugar ABC transporter permease [K17330]
* O3I_025490: sugar ABC transporter permease [K17331]
* O3I_002965: Mce family protein [K02067]
* O3I_002970: Mce family protein [K02067]
* O3I_002975: Mce family protein [K02067]
* O3I_002980: Mce family protein [K02067]
* O3I_002985: Mce family protein [K02067]
* O3I_002990: Mce family protein [K02067]
* O3I_006645: Mce family protein [K02067]
* O3I_006650: Mce family protein [K02067]
* O3I_006655: Mce family protein [K02067]
* O3I_006660: Mce family protein [K02067]
* O3I_006665: Mce family protein [K02067]
* O3I_006670: Mce family protein [K02067]
* O3I_027825: organic solvent resistance ABC transporter periplasmic protein [K02067]
* O3I_027830: putative Mce family protein [K02067]
* O3I_027835: organic solvent resistance ABC transporter periplasmic protein [K02067]
* O3I_027840: putative Mce family protein [K02067]
* O3I_027845: virulence factor Mce family protein [K02067]
* O3I_027850: putative Mce family protein [K02067]
* O3I_038015: Mce family protein [K02067]
* O3I_038020: Mce family protein [K02067]
* O3I_038025: Mce family protein [K02067]
* O3I_038030: Mce family protein [K02067]
* O3I_038035: ABC transporter, involved in resistance to organic solvents, periplasmic component [K02067]
* O3I_038040: Mce family protein [K02067]
* O3I_038435: Mce family protein [K02067]
* O3I_038440: Mce family protein [K02067]
* O3I_038445: Mce family protein [K02067]
* O3I_038450: Mce family protein [K02067]
* O3I_038455: Mce family protein [K02067]
* O3I_038460: Mce family protein [K02067]
* O3I_041895: Mce family protein [K02067]
* O3I_041900: Mce family protein [K02067]
* O3I_041905: Mce family protein [K02067]
* O3I_041910: Mce family protein [K02067]
* O3I_041915: Mce family protein [K02067]
* O3I_041920: Mce family protein [K02067]
* O3I_002955: YrbE family protein [K02066]
* O3I_002960: YrbE family protein [K02066]
* O3I_006635: YrbE family protein [K02066]
* O3I_006640: YrbE family protein [K02066]
* O3I_027855: organic solvents resistance ABC transporter permease [K02066]
* O3I_027860: organic solvents resistance ABC transporter permease [K02066]
* O3I_038045: ABC-transporter integral membrane protein [K02066]
* O3I_038050: YrbE family protein [K02066]
* O3I_038465: YrbE family protein [K02066]
* O3I_038470: YrbE family protein [K02066]
* O3I_041925: YrbE family protein [K02066]
* O3I_041930: YrbE family protein [K02066]
* O3I_038475: ABC transporter ATP-binding protein [K02065]
* O3I_032845: basic membrane lipoprotein [K07335]
* O3I_032855: inner-membrane translocator [K23535]
* O3I_032860: inner-membrane translocator [K23536]
* O3I_032850: ABC transporter [K23537]
* O3I_013580: LacI family transcriptional regulator [K10439]
* O3I_015315: D-ribose-binding protein [K10439]
* O3I_017505: hypothetical protein [K10439]
* O3I_022305: conserved hypothesis ribose ABC transporter periplasmic binding protein [K10439]
* O3I_037305: sugar ABC transporter periplasmic protein [K10439]
* O3I_013575: ribose ABC transporter permease [K10440]
* O3I_015310: sugar ABC transporter permease [K10440]
* O3I_022310: sugar ABC transporter [K10440]
* O3I_037310: inner-membrane translocator [K10440]
* O3I_015305: ABC transporter ATP-binding protein [K10441; EC 7.5.2.7]
* O3I_022300: ABC transporter-like protein [K10441; EC 7.5.2.7]
* O3I_037315: ABC transporter ATP-binding protein [K10441; EC 7.5.2.7]
* O3I_015295: D-ribose pyranase [K06726; EC 5.4.99.62]
* O3I_014740: periplasmic binding protein/LacI transcriptional regulator [K10537]
* O3I_014750: L-arabinose ABC transporter permease [K10538]
* O3I_014745: ABC transporter [K10539; EC 7.5.2.12]
* O3I_006850: D-xylose-binding periplasmic ABC transporter protein [K10543]
* O3I_007000: solute-binding protein [K10543]
* O3I_006860: inner-membrane translocator [K10544]
* O3I_007010: ABC transporter transmembrane transport protein [K10544]
* O3I_006855: ABC transporter [K10545; EC 7.5.2.10]
* O3I_007005: putative ABC transporter ATP-binding protein [K10545; EC 7.5.2.10]
* O3I_016620: sugar ABC transporter sugar-binding protein [K05813]
* O3I_041990: ABC transporter substrate-binding protein [K05813]
* O3I_016610: ABC transporter permease [K05814]
* O3I_041980: ABC transporter permease [K05814]
* O3I_016605: ABC transporter permease [K05815]
* O3I_041985: ABC transporter permease [K05815]
* O3I_016625: ABC transporter ATP-binding protein [K05816; EC 7.6.2.10]
* O3I_041995: ABC transporter ATP-binding protein [K05816; EC 7.6.2.10]
* O3I_003350: phosphate-binding protein [K02040]
* O3I_031495: putative phosphate-binding protein (modular protein) [K02040]
* O3I_003355: phosphate ABC transporter permease [K02037]
* O3I_003360: phosphate ABC transporter permease [K02038]
* O3I_003365: phosphate import ATP-binding protein pstB (Phosphate-transporting ATPase) (ABC phosphate transporter) [K02036; EC 7.3.2.1]
* O3I_025075: phosphonate-binding periplasmic protein [K02044]
* O3I_025085: phosphonate ABC transporter inner membrane subunit [K02042]
* O3I_025080: phosphonate/organophosphate ester transporter subunit [K02041; EC 7.3.2.2]
* O3I_029975: glutamate transporter glutamate-binding protein [K10005]
* O3I_029980: glutamate transporter [K10006]
* O3I_029985: glutamate transporter permease [K10007]
* O3I_029970: glutamate ABC transporter ATP-binding protein [K10008; EC 7.4.2.1]
* O3I_012440: cystine ABC transporter cystine-binding protein [K02424]
* O3I_012445: cystine ABC transporter permease protein [K10009]
* O3I_012520: transporter [K01999]
* O3I_012525: branched-chain amino acid transporter permease protein [K01997]
* O3I_012530: branched-chain amino acid transporter permease component [K01998]
* O3I_012535: branched-chain amino acid transporter ATP-binding protein [K01995]
* O3I_012540: branched-chain amino acid transporter ATP-binding protein [K01996]
* O3I_027665: putative D-methionine-binding lipoprotein [K02073]
* O3I_027670: lipoprotein [K02073]
* O3I_027680: ABC transporter permease [K02072]
* O3I_027675: ABC transporter ATP-binding protein [K02071]
* O3I_003150: regulator [K11959]
* O3I_035340: putative regulatory protein [K11959]
* O3I_001835: putative periplasmic dipeptide-binding lipoprotein dppA [K15580]
* O3I_032730: putative periplasmic dipeptide-binding lipoprotein dppA [K15580]
* O3I_033175: dipeptide/oligopeptide ABC transporter periplasmic protein [K15580]
* O3I_033590: putative periplasmic dipeptide-binding lipoprotein dppA [K15580]
* O3I_034015: putative periplasmic dipeptide-binding lipoprotein dppA [K15580]
* O3I_001840: ABC peptide transporter, permease component [K15581]
* O3I_001845: ABC peptide transporter, permease component [K15582]
* O3I_001850: ABC transporter ATP-binding protein [K10823]
* O3I_000600: ABC transporter substrate-binding protein [K13889]
* O3I_000605: putative ABC oligopeptide transporter, permease component [K13889]
* O3I_000620: peptide transport permease [K13890]
* O3I_000615: peptide transport permease [K13891]
* O3I_000610: ABC transporter ATP-binding protein [K13892]
* O3I_025415: iron-siderophore binding protein [K23185]
* O3I_033040: iron-siderophore binding protein [K23185]
* O3I_025400: periplasmic binding protein [K25287]
* O3I_004315: putative ferric nocobactin-binding protein [K25286]
* O3I_004380: ferric nocobactin-binding protein [K25286]
* O3I_019605: iron-Fe(3+)-siderophore transporter subunit, membrane component of ABC superfamily (modular protein) [K23186]
* O3I_025430: ABC transporter permease [K23186]
* O3I_019600: iron transporter [K23187]
* O3I_025425: ABC transporter permease [K23187]
* O3I_019595: iron-Fe(3+)siderophore transporter subunit, ATP-binding component of ABC superfamily protein [K23188; EC 7.2.2.17, 7.2.2.-]
* O3I_025420: ABC transporter ATP-binding protein [K23188; EC 7.2.2.17, 7.2.2.-]
* O3I_022030: Cobalamin (Vitamin B12) biosynthesis CbiM protein [K02007]
* O3I_022025: ABC transporter permease [K02008]
* O3I_022020: cobalt ABC transporter ATPase [K02006]
* O3I_014305: hypothetical protein [K03523]
* O3I_014325: cobalt transport protein [K16783]
* O3I_014320: cobalt ABC transporter ATP-binding protein [K16784; EC 7.6.2.-]
* O3I_003830: putative ABC-type cobalt transporter [K16785]
* O3I_000925: Lipopolysaccharide transport integral membrane protein ABC transporter [K09690]
* O3I_000920: Lipopolysaccharide export system ATP-binding protein [K09691; EC 7.5.2.14]
* O3I_037935: putative ABC transport system transmembrane protein [K09813]
* O3I_037940: putative phosphonates import ATP-binding protein [K09814; EC 7.6.2.-]
* O3I_005610: hypothetical protein [K20491]
* O3I_005615: ABC transporter-like protein [K20490]
* O3I_034200: cell division membrane protein FtsX [K09811]
* O3I_034195: cell division ABC transporter FtsE, ATP-binding protein [K09812]
* O3I_004275: ABC transporter [K14698; EC 7.-.-.-]
* O3I_022770: ABC transporter ATPase/permease [K14698; EC 7.-.-.-]
* O3I_033385: ABC transporter ATP-binding protein/permease [K14698; EC 7.-.-.-]
* O3I_004280: ABC transporter [K14699; EC 7.-.-.-]
* O3I_022765: ABC transporter ATPase/permease [K14699; EC 7.-.-.-]
* O3I_033380: ABC transporter [K14699; EC 7.-.-.-]
* O3I_001160: ABC transporter ATP-binding protein [K18887]
* O3I_001165: ABC transporter ATP-binding protein Mb1303c [K18888]
* O3I_003295: putative ABC transporter ATP-binding protein [K16012]
* O3I_003290: putative ABC transporter ATP-binding protein [K16013]
* O3I_014710: Tylosin resistance ATP-binding protein tlrC [K18230]
* O3I_014295: ABC transporter ATP-binding protein [K02471]

Name of this pathway: ABC transporters - Nocardia brasiliensis
KEGG pathway nbr02010
Class: Environmental Information Processing > Membrane transport
